Organism: Trinickia dabaoshanensis. Proteins placed by automatic annotation (unreviewed entries).

Sub-pathway: 7,8-dihydroneopterin triphosphate from GTP
Step 1 of 1: GTP cyclohydrolase I (EC 3.5.4.16). Genes: C0Z18_31495 (A0A2N7VBF2), folE (C0Z18_24965, A0A2N7VFQ0), folE2 (C0Z18_19425, A0A2N7VKF2), C0Z18_17690 (A0A2N7VLZ3)
  GTP + H2O = 7,8-dihydroneopterin 3'-triphosphate + formate + H(+) [RHEA:17473]

Pathway: 7,8-dihydroneopterin triphosphate biosynthesis (cofactor biosynthesis) in Trinickia dabaoshanensis.
